MapMan bin: Protein biosynthesis > ribosome biogenesis > large ribosomal subunit (LSU) > LSU proteome > component RPL22
Species: Arabidopsis thaliana
Database: MapMan bin assignment (PLAZA 5.0)
Identifier: 17.1.2.1.22
Parent bin: Protein biosynthesis > ribosome biogenesis > large ribosomal subunit (LSU) > LSU proteome

Genes assigned to this bin (3):
- AT1G02830 (Ribosomal L22e protein family)
- AT3G05560 (Ribosomal L22e protein family)
- AT5G27770 (Ribosomal L22e protein family)
